Tetrahydrofolylpolyglutamate biosynthesis in Neurospora tetrasperma FGSC 2508

Class: Cofactor biosynthesis. Proteins placed by automatic annotation (unreviewed entries).

Member: tetrahydrofolate synthase (EC 6.3.2.17). Genes: NEUTE1DRAFT_90080 (F8N092)
  (6S)-5,6,7,8-tetrahydrofolyl-(gamma-L-Glu)(n) + L-glutamate + ATP = (6S)-5,6,7,8-tetrahydrofolyl-(gamma-L-Glu)(n+1) + ADP + phosphate + H(+) [RHEA:10580]
Other members. Genes: NEUTE1DRAFT_115854 (F8ME59)
